# Tp1g15660 targets

Organism: Thellungiella parvula
Source: PlantRegMap
Method: promoter scan with the factor's binding motif, no further support

Genes with the motif in their promoter (89):
Tp1g00730, Tp1g00950, Tp1g01460, Tp1g05030, Tp1g06680, Tp1g09270, Tp1g09280, Tp1g12670, Tp1g13280, Tp1g14530, Tp1g15560, Tp1g15870, Tp1g20690, Tp1g23580, Tp1g23720, Tp1g38130, Tp1g40980, Tp2g07220, Tp2g08490, Tp2g13650, Tp2g14380, Tp2g15200, Tp2g15440, Tp2g16450, Tp2g19680,
Tp2g20260, Tp2g23600, Tp2g23970, Tp2g25650, Tp2g25660, Tp2g26170, Tp3g01810, Tp3g05670, Tp3g05680, Tp3g06180, Tp3g07810, Tp3g09750, Tp3g10650, Tp3g11240, Tp3g11440, Tp3g19360, Tp3g23030, Tp3g24590, Tp3g33950, Tp3g34050, Tp4g00670, Tp4g01020, Tp4g01970, Tp4g09300, Tp4g10330,
Tp4g10490, Tp4g10510, Tp4g23280, Tp4g25550, Tp4g29540, Tp5g03560, Tp5g03660, Tp5g03670, Tp5g05020, Tp5g07710, Tp5g11020, Tp5g15790, Tp5g16280, Tp5g17620, Tp5g18460, Tp5g21600, Tp5g22690, Tp5g23470, Tp5g33840, Tp5g34500, Tp5g35330, Tp6g04870, Tp6g06360, Tp6g20080, Tp6g26190,
Tp6g27560, Tp6g31090, Tp6g33320, Tp6g33330, Tp6g37750, Tp6g37940, Tp7g00900, Tp7g01280, Tp7g16640, Tp7g16650, Tp7g18830, Tp7g28790, Tp7g35550, Tp7g37570
